UMP biosynthesis via de novo pathway in Sphingobium xenophagum

Class: Pyrimidine metabolism. Proteins placed by automatic annotation (unreviewed entries).

Sub-pathway: (S)-dihydroorotate from bicarbonate
Step 1 of 3: carbamoyl-phosphate synthase (glutamine-hydrolyzing) (EC 6.3.5.5); glutaminase (EC 3.5.1.2). Genes: carA (MBESOW_P1764, A0A401J1K9)
  hydrogencarbonate + L-glutamine + 2 ATP + H2O = carbamoyl phosphate + L-glutamate + 2 ADP + phosphate + 2 H(+) [RHEA:18633]
  L-glutamine + H2O = L-glutamate + NH4(+) [RHEA:15889]
Step 1 of 3: carbamoyl-phosphate synthase (glutamine-hydrolyzing) (EC 6.3.5.5); carbamoyl-phosphate synthase (ammonia) (EC 6.3.4.16). Genes: carB (MBESOW_P1767, A0A401J1M0)
  hydrogencarbonate + L-glutamine + 2 ATP + H2O = carbamoyl phosphate + L-glutamate + 2 ADP + phosphate + 2 H(+) [RHEA:18633]
  hydrogencarbonate + NH4(+) + 2 ATP = carbamoyl phosphate + 2 ADP + phosphate + 2 H(+) [RHEA:18029]
Step 2 of 3: aspartate carbamoyltransferase (EC 2.1.3.2). Genes: pyrB (MBESOW_P1072, A0A401IZM4)
  carbamoyl phosphate + L-aspartate = N-carbamoyl-L-aspartate + phosphate + H(+) [RHEA:20013]

Sub-pathway: orotate from (S)-dihydroorotate (quinone route)
Step 1 of 1: dihydroorotate dehydrogenase (quinone) (EC 1.3.5.2). Genes: pyrD (MBESOW_P0213, A0A401IX39)
  (S)-dihydroorotate + a quinone = orotate + a quinol [RHEA:30187]

Sub-pathway: UMP from orotate
Step 1 of 2: orotate phosphoribosyltransferase (EC 2.4.2.10). Genes: pyrE (MBESOW_P0562, A0A401IY66)
  orotidine 5'-phosphate + diphosphate = orotate + 5-phospho-alpha-D-ribose 1-diphosphate [RHEA:10380]
Step 2 of 2: orotidine-5'-phosphate decarboxylase (EC 4.1.1.23). Genes: pyrF (MBESOW_P1742, A0A249MPE4)
  orotidine 5'-phosphate + H(+) = UMP + CO2 [RHEA:11596]
